Streptomyces sp. S1A1-7
=======================

Carbohydrate-active enzymes of this genome, by CAZy family (locus or protein name [GenBank protein]).
Taxonomy ID: 2594459
Lineage: cellular organisms; Bacteria; Bacillati; Actinomycetota; Actinomycetes; Kitasatosporales; Streptomycetaceae; Streptomyces; unclassified Streptomyces
Glycoside Hydrolases (GH) in 215 proteins; GlycosylTransferases (GT) in 78 proteins; Polysaccharide Lyases (PL) in 16 proteins; Carbohydrate Esterases (CE) in 20 proteins; Auxiliary Activitys (AA) in 2 proteins; Carbohydrate-Binding Modules (CBM) in 98 proteins

GH1
  FNV64_22275 [QDN83666.1]
  FNV64_48425 [QDN82342.1]
  FNV64_23900 [QDN78241.1]
  FNV64_06965 [QDN75383.1]
GH2
  FNV64_06460 [QDN75303.1]
  FNV64_46545 [QDN82020.1]
  FNV64_11185 [QDN76039.1]
  FNV64_49385 [QDN82480.1]
  FNV64_44870 [QDN81736.1]
  FNV64_41615 [QDN81224.1]
  FNV64_53910 [QDN83176.1]
  FNV64_00700 [QDN74415.1]
GH3
  FNV64_23650 [QDN78197.1]
  FNV64_31170 (fragment) [QDN79431.1]
  FNV64_52155 [QDN82923.1]
  FNV64_14395 [QDN76599.1]
  FNV64_33865 [QDN79892.1]
  FNV64_36625 [QDN80364.1]
  FNV64_21420 [QDN77826.1]
GH3+CBM6
  FNV64_06955 [QDN75381.1]
  FNV64_24840 [QDN78394.1]
  FNV64_39225 [QDN80815.1]
GH4
  FNV64_23165 [QDN78116.1]
  FNV64_44900 [QDN81741.1]
GH5
  FNV64_51730 [QDN82860.1]
  FNV64_49640 [QDN82521.1]
GH5+CBM46
  FNV64_06925 [QDN75375.1]
GH6
  FNV64_24135 [QDN78278.1]
GH9
  FNV64_46845 [QDN82073.1]
GH10+CBM2
  FNV64_33875 [QDN79893.1]
GH10+GH62
  FNV64_06700 [QDN75337.1]
GH11+CBM2
  FNV64_35850 [QDN83967.1]
GH12
  FNV64_06935 [QDN75377.1]
  FNV64_39260 [QDN80821.1]
GH13
  FNV64_18375 [QDN77292.1]
  FNV64_08915 [QDN75710.1]
  FNV64_20180 [QDN83621.1]
  FNV64_06300 [QDN75273.1]
  FNV64_41130 (TreY) [QDN81144.1]
  FNV64_12120 [QDN76200.1]
  FNV64_20200 [QDN77616.1]
  FNV64_37725 (TreS) [QDN80548.1]
  FNV64_45045 [QDN81766.1]
  FNV64_37730 [QDN80549.1]
  FNV64_08920 (TreS) [QDN75711.1]
GH13+CBM20+CBM20
  FNV64_20175 [QDN77612.1]
GH13+CBM41+CBM41+CBM48+GH13
  FNV64_20170 (PulA) [QDN83620.1]
GH15
  FNV64_17705 [QDN77172.1]
  FNV64_17360 [QDN83576.1]
  FNV64_12735 [QDN76308.1]
  FNV64_30515 [QDN79329.1]
  FNV64_02590 [QDN74735.1]
  FNV64_02435 [QDN74712.1]
GH16
  FNV64_09080 (fragment) [QDN75731.1]
GH16+CBM13
  FNV64_05145 [QDN75081.1]
GH16+CBM6
  FNV64_44820 [QDN81727.1]
  FNV64_51580 [QDN82837.1]
GH18
  FNV64_30455 [QDN79317.1]
  FNV64_22095 [QDN77939.1]
  FNV64_15205 [QDN76739.1]
  FNV64_32880 [QDN79726.1]
GH20
  FNV64_46595 [QDN82029.1]
  FNV64_07090 [QDN75402.1]
  FNV64_24710 (fragment) [QDN83716.1]
  FNV64_34535 [QDN83936.1]
  FNV64_23815 [QDN78228.1]
GH23
  FNV64_28210 [QDN78958.1]
GH25
  FNV64_36880 [QDN80405.1]
  FNV64_17790 [QDN77187.1]
  FNV64_37875 [QDN84000.1]
GH26
  FNV64_33700 [QDN79864.1]
GH27
  FNV64_06220 [QDN75259.1]
GH27+CBM13
  FNV64_06690 [QDN75336.1]
  FNV64_50725 [QDN82701.1]
GH27+CBM35
  FNV64_09605 [QDN75803.1]
GH27+CBM35+CBM13
  FNV64_11205 [QDN76043.1]
  FNV64_00720 [QDN74419.1]
GH28+GH29+CBM32+GH27+GH18
  FNV64_43875 [QDN81570.1]
GH29
  FNV64_12365 [QDN76245.1]
  FNV64_46600 [QDN82030.1]
  FNV64_46590 [QDN82028.1]
GH29+CBM13
  FNV64_06900 [QDN75371.1]
GH29+CBM32+CBM13
  FNV64_06815 [QDN75357.1]
  FNV64_06975 [QDN75385.1]
GH30
  FNV64_43025 [QDN84097.1]
GH30+CBM13
  FNV64_50915 [QDN82732.1]
GH31
  FNV64_06970 (YicI) [QDN75384.1]
  FNV64_39270 [QDN80823.1]
  FNV64_24830 (YicI) [QDN78392.1]
  FNV64_14975 [QDN76695.1]
GH32+CBM38+GH32
  FNV64_48890 [QDN82407.1]
GH33
  FNV64_43915 [QDN81578.1]
  FNV64_22245 [QDN77966.1]
GH35
  FNV64_21630 [QDN77864.1]
  FNV64_14405 [QDN76601.1]
  FNV64_19020 [QDN77405.1]
GH36
  FNV64_09630 [QDN75807.1]
  FNV64_06200 [QDN75255.1]
  FNV64_45730 [QDN81884.1]
GH38
  FNV64_46635 [QDN82036.1]
  FNV64_44905 [QDN81742.1]
  FNV64_06455 [QDN83383.1]
GH39
  FNV64_17035 [QDN77055.1]
GH39+CBM13
  FNV64_53215 [QDN83074.1]
GH39+CBM35+CBM35+CBM35
  FNV64_53220 [QDN83075.1]
  FNV64_12960 [QDN76349.1]
GH39+CBMnc
  FNV64_07690 [QDN75504.1]
GH42
  FNV64_39250 [QDN80819.1]
  FNV64_12310 [QDN76234.1]
  FNV64_50920 [QDN82733.1]
  FNV64_47270 [QDN82147.1]
GH43
  FNV64_48105 (fragment) [QDN82287.1]
  FNV64_21640 [QDN77866.1]
GH43+CBM13
  FNV64_41410 [QDN81195.1]
  FNV64_06810 [QDN75356.1]
  FNV64_00025 [QDN74302.1]
GH43+CBM42
  FNV64_46895 [QDN82080.1]
  FNV64_46890 [QDN82079.1]
GH43+CBM91
  FNV64_18050 [QDN77235.1]
  FNV64_06920 [QDN75374.1]
GH43+GH43
  FNV64_17995 [QDN77226.1]
GH46
  FNV64_19125 [QDN77424.1]
GH51
  FNV64_21635 [QDN77865.1]
  FNV64_16110 [QDN76890.1]
GH54+CBM42
  FNV64_20730 [QDN83634.1]
GH55
  FNV64_09590 [QDN75800.1]
GH63
  FNV64_53245 [QDN83080.1]
GH64
  FNV64_10465 [QDN75932.1]
GH65
  FNV64_51280 [QDN82791.1]
GH74+CBM2
  FNV64_43790 [QDN81555.1]
GH75
  FNV64_43835 [QDN81563.1]
  FNV64_12015 [QDN76180.1]
GH76
  FNV64_50720 [QDN82700.1]
  FNV64_50730 [QDN82702.1]
  FNV64_07115 [QDN75407.1]
GH77
  FNV64_23085 (MalQ) [QDN78100.1]
GH78
  FNV64_07110 [QDN75406.1]
GH85
  FNV64_46630 [QDN82035.1]
GH87+CBM32+CBM32
  FNV64_46055 [QDN81935.1]
GH92
  FNV64_47710 [QDN82218.1]
  FNV64_05880 [QDN75197.1]
  FNV64_40575 [QDN81052.1]
  FNV64_50470 [QDN82654.1]
GH93+CBM13
  FNV64_47275 [QDN84186.1]
  FNV64_00030 [QDN74303.1]
GH93+CBM13+CBM13
  FNV64_52145 [QDN82921.1]
GH95
  FNV64_39255 [QDN80820.1]
  FNV64_41735 [QDN81242.1]
  FNV64_09600 [QDN75802.1]
GH97
  FNV64_38370 [QDN80666.1]
GH105
  FNV64_43865 [QDN81568.1]
  FNV64_50425 [QDN82645.1]
GH114
  FNV64_49340 [QDN82472.1]
GH115
  FNV64_33455 [QDN79820.1]
GH125
  FNV64_50695 [QDN82697.1]
GH127
  FNV64_07670 [QDN75501.1]
GH135
  FNV64_07755 (fragment) [QDN83403.1]
GH141
  FNV64_41230 [QDN81163.1]
GH146
  FNV64_46900 [QDN82081.1]
GH154
  FNV64_41425 [QDN81198.1]
GH171
  FNV64_16835 [QDN77019.1]
  FNV64_05905 [QDN75202.1]
GH176
  FNV64_22040 [QDN77928.1]
  FNV64_40020 [QDN84032.1]
GH178
  FNV64_20795 [QDN77715.1]
GH184
  FNV64_36085 [QDN80267.1]
  FNV64_53500 [QDN83125.1]
GHnc
  FNV64_36300 [QDN80307.1]
  FNV64_01620 [QDN83283.1]
  FNV64_17230 [QDN77091.1]
  FNV64_17530 [QDN77141.1]
  FNV64_35680 [QDN80195.1]
  FNV64_20535 [QDN83627.1]
  FNV64_06295 [QDN75272.1]
  FNV64_20880 [QDN77732.1]
  FNV64_18890 [QDN77385.1]
  FNV64_54590 [QDN83264.1]
GHnc+CBM50
  FNV64_46520 [QDN82016.1]
  FNV64_17235 [QDN77092.1]
  FNV64_25660 [QDN78524.1]
  FNV64_25665 [QDN78525.1]
GT1
  FNV64_41965 [QDN81276.1]
  FNV64_41180 (MgT) [QDN81154.1]
  FNV64_09400 [QDN75778.1]
  FNV64_02840 [QDN74774.1]
GT2
  FNV64_34610 [QDN83939.1]
  FNV64_33695 [QDN79863.1]
  FNV64_24940 [QDN78411.1]
  FNV64_23310 (fragment) [QDN78140.1]
  FNV64_12410 [QDN76254.1]
  FNV64_28780 [QDN79044.1]
  FNV64_40955 [QDN81118.1]
  FNV64_43055 [QDN81443.1]
  FNV64_30375 [QDN79303.1]
  FNV64_52310 [QDN84298.1]
  FNV64_35410 [QDN80149.1]
  FNV64_22620 [QDN78022.1]
  FNV64_25035 [QDN78425.1]
  FNV64_24930 [QDN78409.1]
  FNV64_17015 [QDN77052.1]
  FNV64_22615 [QDN78021.1]
  FNV64_24935 [QDN78410.1]
  FNV64_35340 [QDN80136.1]
  FNV64_25295 [QDN78467.1]
  FNV64_23325 [QDN78143.1]
  FNV64_15165 [QDN76731.1]
  FNV64_35330 [QDN80134.1]
  FNV64_01965 [QDN74647.1]
  FNV64_02095 [QDN74665.1]
GT4
  FNV64_19730 [QDN77533.1]
  FNV64_15105 [QDN76719.1]
  FNV64_35455 [QDN80156.1]
  FNV64_36285 [QDN80305.1]
  FNV64_43130 [QDN81457.1]
  FNV64_27825 (MshA) [QDN78890.1]
  FNV64_44675 [QDN84137.1]
  FNV64_17375 [QDN77115.1]
  FNV64_25030 (fragment) [QDN83726.1]
  FNV64_15110 [QDN76720.1]
  FNV64_21680 [QDN77873.1]
  FNV64_43090 [QDN81449.1]
  FNV64_15720 [QDN76828.1]
  FNV64_23350 [QDN78147.1]
  FNV64_23330 (fragment) [QDN78144.1]
  FNV64_22610 [QDN78020.1]
  FNV64_46535 (GlgA) [QDN82018.1]
  FNV64_20805 [QDN77717.1]
GT20
  FNV64_27475 [QDN78832.1]
GT26
  FNV64_23355 [QDN83694.1]
GT28
  FNV64_19460 (MurG) [QDN77484.1]
  FNV64_32625 [QDN83890.1]
  FNV64_04420 [QDN74993.1]
GT35
  FNV64_37740 [QDN80551.1]
GT51
  FNV64_35730 [QDN80203.1]
  FNV64_30185 (fragment) [QDN83841.1]
  FNV64_21255 [QDN77796.1]
  FNV64_29330 [QDN79134.1]
  FNV64_31515 [QDN79490.1]
  FNV64_24410 [QDN78322.1]
  FNV64_30590 [QDN79342.1]
GT81
  FNV64_27470 [QDN78831.1]
GT87
  FNV64_27335 (fragment) [QDN83779.1]
  FNV64_20930 [QDN77739.1]
  FNV64_12245 [QDN76222.1]
  FNV64_22525 (fragment) [QDN83674.1]
GT119
  FNV64_19465 (FtsW) [QDN77485.1]
  FNV64_48605 (RodA) [QDN82371.1]
  FNV64_22765 (RodA) [QDN78048.1]
  FNV64_29595 [QDN79178.1]
  FNV64_53495 [QDN83124.1]
  FNV64_36970 [QDN80421.1]
GTnc
  FNV64_45650 [QDN81870.1]
  FNV64_17175 [QDN77081.1]
  FNV64_31845 [QDN79549.1]
  FNV64_34935 [QDN83947.1]
  FNV64_17020 [QDN77053.1]
  FNV64_25230 [QDN78456.1]
PL1
  FNV64_18035 [QDN77233.1]
  FNV64_30060 [QDN79258.1]
  FNV64_49855 [QDN82559.1]
PL3
  FNV64_17985 [QDN77224.1]
  FNV64_49860 [QDN82560.1]
PL4
  FNV64_41415 [QDN81196.1]
PL9
  FNV64_53120 [QDN83056.1]
  FNV64_17990 [QDN77225.1]
  FNV64_18020 [QDN77230.1]
PL11
  FNV64_45740 (fragment) [QDN84158.1]
  FNV64_43785 [QDN81554.1]
PL12
  FNV64_43105 [QDN81452.1]
PL26
  FNV64_15790 [QDN76838.1]
PL38
  FNV64_15300 [QDN76756.1]
PL42
  FNV64_48335 [QDN82328.1]
PLnc
  FNV64_27815 [QDN78888.1]
CE1
  FNV64_21845 [QDN77902.1]
CE4
  FNV64_07575 [QDN75483.1]
  FNV64_46735 [QDN82055.1]
  FNV64_41930 [QDN84067.1]
  FNV64_30560 [QDN79337.1]
  FNV64_32630 [QDN79684.1]
CE4+GT2
  FNV64_32890 [QDN79728.1]
  FNV64_24795 [QDN78386.1]
CE7
  FNV64_12090 [QDN76194.1]
CE8
  FNV64_18030 [QDN77232.1]
  FNV64_18025 [QDN77231.1]
CE9
  FNV64_27500 (NagA) [QDN78837.1]
CE12
  FNV64_18040 [QDN83585.1]
  FNV64_41420 [QDN81197.1]
CE14
  FNV64_36020 (MshB) [QDN80255.1]
  FNV64_04495 [QDN75001.1]
  FNV64_35300 (McA) [QDN80128.1]
CEnc+CBM13
  FNV64_06910 [QDN75373.1]
  FNV64_06685 [QDN75335.1]
AA10
  FNV64_24105 [QDN78273.1]
AA10+CBM2
  FNV64_40570 [QDN84038.1]
CBM2
  FNV64_41655 [QDN81231.1]
CBM2+GH18
  FNV64_23910 [QDN78243.1]
  FNV64_37375 [QDN80485.1]
CBM2+GH48
  FNV64_43795 [QDN81556.1]
CBM2+GH5
  FNV64_43800 [QDN81557.1]
CBM2+GH6
  FNV64_43805 [QDN81558.1]
CBM3+GHnc
  FNV64_07100 [QDN75404.1]
CBM6
  FNV64_44015 [QDN81597.1]
CBM11+GH3
  FNV64_38460 [QDN80682.1]
CBM12+GH19
  FNV64_11035 [QDN76016.1]
  FNV64_00550 [QDN74392.1]
CBM13
  FNV64_51755 [QDN84277.1]
  FNV64_09695 (fragment) [QDN75817.1]
  FNV64_50430 [QDN82646.1]
  FNV64_06825 (fragment) [QDN75358.1]
CBM13+CE2
  FNV64_06905 [QDN75372.1]
CBM13+GH55
  FNV64_50435 [QDN82647.1]
CBM13+GH62
  FNV64_06805 [QDN83389.1]
CBM16+GH18
  FNV64_39195 [QDN80809.1]
  FNV64_44910 [QDN84142.1]
  FNV64_35565 [QDN80174.1]
CBM32
  FNV64_46060 [QDN81936.1]
CBM32+CBM32+CBM32+GH2
  FNV64_24335 [QDN78311.1]
CBM32+CBM32+CBM32+GH87
  FNV64_10405 [QDN75923.1]
CBM32+GH64
  FNV64_10410 [QDN75924.1]
CBM35
  FNV64_27515 [QDN78840.1]
  FNV64_43880 [QDN81571.1]
CBM42
  FNV64_18250 [QDN77269.1]
CBM47+GH141+CBM13
  FNV64_06800 [QDN75355.1]
CBM48+GH13
  FNV64_41100 (TreZ) [QDN81139.1]
  FNV64_37800 (GlgX) [QDN80563.1]
  FNV64_08930 (GlgB) [QDN75713.1]
  FNV64_41135 (GlgX) [QDN81145.1]
  FNV64_37715 (GlgB) [QDN80546.1]
CBM50
  FNV64_09125 [QDN83433.1]
CBM50+GHnc
  FNV64_33050 [QDN79756.1]
CBM56+GH64
  FNV64_51575 [QDN82836.1]
CBM61+GH53
  FNV64_12305 [QDN76233.1]
CBM63
  FNV64_06930 [QDN75376.1]
CBM67+GH78
  FNV64_07420 [QDN75458.1]
  FNV64_00055 [QDN74308.1]
  FNV64_50625 [QDN82683.1]
CBMnc
  FNV64_46850 [QDN84180.1]
  FNV64_08190 [QDN75586.1]
  FNV64_49445 [QDN82492.1]
CBMnc+GH92+CBMnc
  FNV64_40580 [QDN84039.1]